L-histidine biosynthesis in Jannaschia helgolandensis

Class: Amino-acid biosynthesis. Proteins placed by automatic annotation (unreviewed entries).

Sub-pathway: L-histidine from 5-phospho-alpha-D-ribose 1-diphosphate
Step 1 of 9: ATP phosphoribosyltransferase (EC 2.4.2.17). Genes: SAMN04488526_0762 (A0A1H7HMC4)
  1-(5-phospho-beta-D-ribosyl)-ATP + diphosphate = 5-phospho-alpha-D-ribose 1-diphosphate + ATP [RHEA:18473]
Step 2 of 9: phosphoribosyl-ATP diphosphatase (EC 3.6.1.31). Genes: hisE (SAMN04488526_2657, A0A1H7Q5Y8)
  1-(5-phospho-beta-D-ribosyl)-ATP + H2O = 1-(5-phospho-beta-D-ribosyl)-5'-AMP + diphosphate + H(+) [RHEA:22828]
Step 3 of 9: phosphoribosyl-AMP cyclohydrolase (EC 3.5.4.19); phosphoribosyl-ATP diphosphatase (EC 3.6.1.31). Genes: hisI (SAMN04488526_3194, A0A1H7RYI4)
  1-(5-phospho-beta-D-ribosyl)-5'-AMP + H2O = 1-(5-phospho-beta-D-ribosyl)-5-[(5-phospho-beta-D-ribosylamino)methylideneamino]imidazole-4-carboxamide [RHEA:20049]
  1-(5-phospho-beta-D-ribosyl)-ATP + H2O = 1-(5-phospho-beta-D-ribosyl)-5'-AMP + diphosphate + H(+) [RHEA:22828]
Step 4 of 9: 1-(5-phosphoribosyl)-5-[(5-phosphoribosylamino)methylideneamino]imidazole-4-carboxamide isomerase (EC 5.3.1.16). Genes: hisA (SAMN04488526_2654, A0A1H7Q6E9)
  1-(5-phospho-beta-D-ribosyl)-5-[(5-phospho-beta-D-ribosylamino)methylideneamino]imidazole-4-carboxamide = 5-[(5-phospho-1-deoxy-D-ribulos-1-ylimino)methylamino]-1-(5-phospho-beta-D-ribosyl)imidazole-4-carboxamide [RHEA:15469]
Step 5 of 9: imidazole glycerol-phosphate synthase (EC 4.3.2.10). Genes: hisF (SAMN04488526_2656, A0A1H7Q540)
  5-[(5-phospho-1-deoxy-D-ribulos-1-ylimino)methylamino]-1-(5-phospho-beta-D-ribosyl)imidazole-4-carboxamide + L-glutamine = D-erythro-1-(imidazol-4-yl)glycerol 3-phosphate + 5-amino-1-(5-phospho-beta-D-ribosyl)imidazole-4-carboxamide + L-glutamate + H(+) [RHEA:24793]
Step 5 of 9: imidazole glycerol-phosphate synthase (EC 4.3.2.10); glutaminase (EC 3.5.1.2). Genes: hisH (SAMN04488526_2651, A0A1H7Q5G8)
  5-[(5-phospho-1-deoxy-D-ribulos-1-ylimino)methylamino]-1-(5-phospho-beta-D-ribosyl)imidazole-4-carboxamide + L-glutamine = D-erythro-1-(imidazol-4-yl)glycerol 3-phosphate + 5-amino-1-(5-phospho-beta-D-ribosyl)imidazole-4-carboxamide + L-glutamate + H(+) [RHEA:24793]
  L-glutamine + H2O = L-glutamate + NH4(+) [RHEA:15889]
Step 6 of 9: imidazoleglycerol-phosphate dehydratase (EC 4.2.1.19). Genes: hisB (SAMN04488526_2650, A0A1H7Q623)
  D-erythro-1-(imidazol-4-yl)glycerol 3-phosphate = 3-(imidazol-4-yl)-2-oxopropyl phosphate + H2O [RHEA:11040]
Step 7 of 9: histidinol-phosphate transaminase (EC 2.6.1.9). Genes: hisC (SAMN04488526_1018, A0A1H7IEV8)
  L-histidinol phosphate + 2-oxoglutarate = 3-(imidazol-4-yl)-2-oxopropyl phosphate + L-glutamate [RHEA:23744]
Step 8 of 9: histidinol-phosphatase (EC 3.1.3.15). Genes: SAMN04488526_1345 (A0A1H7JF13)
  L-histidinol phosphate + H2O = L-histidinol + phosphate [RHEA:14465]
Step 9 of 9: histidinol dehydrogenase (EC 1.1.1.23). Genes: hisD (SAMN04488526_2721, A0A1H7QAZ6)
  L-histidinol + 2 NAD(+) + H2O = L-histidine + 2 NADH + 3 H(+) [RHEA:20641]
